One subsystem of phaeogem Pelvetia canaliculata, a genome-scale metabolic model of Pelvetia canaliculata: 6 reactions and 9 genes.

reaction | equation | compartment | EC | gene rule | PMID
2.4.1.223-RXN | UDP-N-acetyl-α-D-glucosamine + a 3-O-[β-D-GlcA-(1→3)-β-D-Gal-(1→3)-β-D-Gal-(1→4)-β-D-Xyl]-[core protein] → a 3-O-[α-D-GlcNAc-(1→4)-β-D-GlcA-(1→3)-β-D-Gal-(1→3)-β-D-Gal-(1→4)-β-D-Xyl]-[core protein] + H+ + UDP | cytosol | - | P_canaliculata_contig1129_1662_1 | -
N-acetylglucosaminyl-proteoglycan 4-beta-glucuronosyltransferase | UDP-α-D-glucuronate + a 3-O-[α-D-GlcNAc-(1→4)-β-D-GlcA-(1→3)-β-D-Gal-(1→3)-β-D-Gal-(1→4)-β-D-Xyl]-[core protein] → a 3-O-[β-D-GlcA-(1→3)-α-D-GlcNAc-(1→4)-β-D-GlcA-(1→3)-β-D-Gal-(1→3)-β-D-Gal-(1→4)-β-D-Xyl]-[core protein] + UDP + H+ | cytosol | - | (P_canaliculata_contig4908_17544_1) or (P_canaliculata_contig17919_9086_1) or (P_canaliculata_contig41383_16056_1) or (P_canaliculata_contig8084_21827_1) or (P_canaliculata_contig1129_1662_1) or (P_canaliculata_contig8084_21827_1 and P_canaliculata_contig41383_16056_1 and P_canaliculata_contig17919_9086_1 and P_canaliculata_contig4908_17544_1) | -
UDP-N-acetyl-D-glucosamine:beta-D-glucuronosyl-(1->4)-N-acetyl-alpha-D-glucosaminyl-proteoglycan 4-alpha-N-acetylglucosaminyltransferase | UDP-N-acetyl-α-D-glucosamine + a 3-O-[β-D-GlcA-(1→3)-α-D-GlcNAc-(1→4)-β-D-GlcA-(1→3)-β-D-Gal-(1→3)-β-D-Gal-(1→4)-β-D-Xyl]-[core protein] → H+ + a 3-O-[α-D-GlcNAc-(1→4)-β-D-GlcA-(1→3)-α-D-GlcNAc-(1→4)-β-D-GlcA-(1→3)-β-D-Gal-(1→3)-β-D-Gal-(1→4)-β-D-Xyl]-[core protein] + UDP | cytosol | - | (P_canaliculata_contig4908_17544_1) or (P_canaliculata_contig17919_9086_1) or (P_canaliculata_contig41383_16056_1) or (P_canaliculata_contig8084_21827_1) or (P_canaliculata_contig1129_1662_1) or (P_canaliculata_contig8084_21827_1 and P_canaliculata_contig41383_16056_1 and P_canaliculata_contig17919_9086_1 and P_canaliculata_contig4908_17544_1) | -
[heparan sulfate]-glucosamine N-sulfotransferase | a deacetylated heparosan-[core protein] + 3'-phosphoadenylyl-sulfate → a heparan sulfate containing α-D-N-sulfoglucosamine + adenosine 3',5'-bisphosphate | cytosol | - | P_canaliculata_contig11957_2523_1 | -
3'-phosphoadenylyl-sulfate:[heparan sulfate]-glucosamine 3-sulfotransferase | a heparan sulfate containing α-D-N-sulfoglucosamine + 3'-phosphoadenylyl-sulfate → a [heparan sulfate] containing α-D-N-sulfoglucosamine 3-O-sulfate + adenosine 3',5'-bisphosphate + H+ | cytosol | - | (P_canaliculata_contig10278_416_1) or (P_canaliculata_contig2703_12566_1) | -
3'-phosphoadenylyl-sulfate:[heparan sulfate]-glucosamine 3-sulfotransferase | a heparan sulfate containing α-D-N-sulfoglucosamine + 3'-phosphoadenylyl-sulfate → a [heparan sulfate] containing α-D-N-sulfoglucosamine 3-O-sulfate + adenosine 3',5'-bisphosphate + H+ | cytosol | - | (P_canaliculata_contig10278_416_1) or (P_canaliculata_contig1511_6438_1) | -

Genes: P_canaliculata_contig1129_1662_1, P_canaliculata_contig4908_17544_1, P_canaliculata_contig17919_9086_1, P_canaliculata_contig41383_16056_1, P_canaliculata_contig8084_21827_1, P_canaliculata_contig10278_416_1, P_canaliculata_contig2703_12566_1, P_canaliculata_contig1511_6438_1, P_canaliculata_contig11957_2523_1

Subsystem: heparan sulfate biosynthesis